16bestgem Chordaria linearis: heterolactic fermentation
Organism: Chordaria linearis
14 reactions and 73 genes.

1. 2-Phospho-D-glycerate hydro-lyase (2PGADEHYDRAT-RXN)
   2-phospho-D-glycerate <-> phosphoenolpyruvate + H2O  (cytosol)
   Genes: (C_linearis_contig8_15537_1) or (C_linearis_contig4_9927_1) or (C_linearis_contig3_7690_1) or (C_linearis_contig39_9694_1)

2. ATP:pyruvate O2-phosphotransferase (PEPDEPHOS-RXN)
   H+ + phosphoenolpyruvate + ADP -> pyruvate + ATP  (cytosol)
   Genes: (C_linearis_contig15_3370_1) or (C_linearis_contig4_9926_1) or (C_linearis_contig80_15888_1) or (C_linearis_contig54_12337_1) or (C_linearis_contig28_7069_1)

3. (R)-Lactate:NAD+ oxidoreductase (DLACTDEHYDROGNAD-RXN)
   (R)-lactate + NAD+ <-> pyruvate + NADH + H+  (cytosol)
   Genes: (C_linearis_contig5_11510_1) or (C_linearis_contig24_6188_1) or (C_linearis_contig39_9669_1) or (C_linearis_contig23_5848_1) or (C_linearis_contig4_9757_1)

4. Ethanol:NAD+ oxidoreductase (ALCOHOL-DEHYDROG-RXN)
   ethanol + NAD+ <-> acetaldehyde + NADH + H+  (cytosol)
   Genes: (C_linearis_contig106_997_1) or (C_linearis_contig5_11521_1) or (C_linearis_contig111_1489_1) or (C_linearis_contig111_1479_1) or (C_linearis_contig11_1384_1) or (C_linearis_contig15_3374_1 and C_linearis_contig4_9958_1) or (C_linearis_contig4_9753_1) or (C_linearis_contig111_1479_1 and C_linearis_contig111_1489_1) or (C_linearis_contig17_3994_1)

5. ATP:D-fructose 6-phosphotransferase (FRUCTOKINASE-RXN)
   β-D-fructofuranose + ATP -> H+ + β-D-fructofuranose 6-phosphate + ADP  (cytosol)
   Genes: (C_linearis_contig17_3998_1) or (C_linearis_contig3_7638_1) or (C_linearis_contig43_10630_1) or (C_linearis_contig67_13999_1)

6. beta-D-Glucose 6-phosphate ketol-isomerase (PGLUCISOM-RXN)
   α-D-glucose 6-phosphate <-> β-D-fructofuranose 6-phosphate  (cytosol)
   Genes: (C_linearis_contig20_5061_1) or (C_linearis_contig2_4957_1) or (C_linearis_contig38_9451_1) or (C_linearis_contig38_9451_1 and C_linearis_contig20_5061_1) or (C_linearis_contig2_4729_1)

7. D-Glyceraldehyde-3-phosphate:NAD+ oxidoreductase(phosphorylating) (GAPOXNPHOSPHN-RXN)
   D-glyceraldehyde 3-phosphate + phosphate + NAD+ <-> H+ + 3-phospho-D-glyceroyl phosphate + NADH  (cytosol)
   Genes: (C_linearis_contig21_5318_1) or (C_linearis_contig117_1703_1) or (C_linearis_contig67_14014_1) or (C_linearis_contig15_3184_1) or (C_linearis_contig90_16784_1) or (C_linearis_contig2_4982_1) or (C_linearis_contig67_14014_1 and C_linearis_contig117_1703_1) or (C_linearis_contig66_13932_1)

8. ATP:3-phospho-D-glycerate 1-phosphotransferase (PHOSGLYPHOS-RXN)
   3-phospho-D-glycerate + ATP <-> 3-phospho-D-glyceroyl phosphate + ADP  (cytosol)
   Genes: (C_linearis_contig21_5452_1) or (C_linearis_contig13_2517_1 and C_linearis_contig22_5732_1) or (C_linearis_contig9_16535_1) or (C_linearis_contig22_5732_1) or (C_linearis_contig38_9527_1) or (C_linearis_contig11_1207_1) or (C_linearis_contig42_10473_1) or (C_linearis_contig13_2517_1) or (C_linearis_contig13_2325_1) or (C_linearis_contig21_5452_1 and C_linearis_contig3_7616_1)

9. ATP:D-glucose 6-phosphotransferase (GLUCOKIN-RXN)
   D-glucopyranose + ATP -> D-glucopyranose 6-phosphate + ADP + H+  (cytosol)
   Genes: (C_linearis_contig3_7792_1) or (C_linearis_contig17_3998_1) or (C_linearis_contig29_7439_1) or (C_linearis_contig67_13999_1) or (C_linearis_contig31_8333_1)

10. D-Glucose-6-phosphate:NADP+ 1-oxoreductase (GLU6PDEHYDROG-RXN)
   D-glucopyranose 6-phosphate + NADP+ -> 6-phospho D-glucono-1,5-lactone + NADPH + H+  (cytosol)
   Genes: (C_linearis_contig71_14794_1) or (C_linearis_contig25_6354_1) or (C_linearis_contig16_3563_1 and C_linearis_contig16_3565_1 and C_linearis_contig16_3564_1) or (C_linearis_contig29_7471_1) or (C_linearis_contig16_3563_1) or (C_linearis_contig16_3564_1) or (C_linearis_contig16_3565_1)

11. 6-Phospho-D-glucono-1,5-lactone lactonohydrolase (6PGLUCONOLACT-RXN)
   6-phospho D-glucono-1,5-lactone + H2O -> H+ + D-gluconate 6-phosphate  (cytosol)
   Genes: (C_linearis_contig12_1819_1) or (C_linearis_contig29_7471_1) or (C_linearis_contig16_3563_1 and C_linearis_contig16_3565_1 and C_linearis_contig16_3564_1) or (C_linearis_contig72_14882_1)

12. Acetyl-CoA:orthophosphate acetyltransferase (PHOSACETYLTRANS-RXN)
   phosphate + acetyl-CoA <-> acetyl phosphate + CoA  (cytosol)
   Genes: (C_linearis_contig47_11113_1) or (C_linearis_contig67_14006_1)

13. D-Ribulose-5-phosphate 3-epimerase (RIBULP3EPIM-RXN)
   D-ribulose 5-phosphate <-> D-xylulose 5-phosphate  (cytosol)
   Genes: (C_linearis_contig1_3_1 and C_linearis_contig3_7683_1) or (C_linearis_contig28_7254_1) or (C_linearis_contig1_3_1) or (C_linearis_contig3_7683_1)

14. 2-Phospho-D-glycerate 2,3-phosphomutase (RXN-15513)
   2-phospho-D-glycerate <-> 3-phospho-D-glycerate  (cytosol)
   Genes: (C_linearis_contig16_3623_1) or (C_linearis_contig26_6646_1) or (C_linearis_contig7_14620_1) or (C_linearis_contig24_6142_1) or (C_linearis_contig63_13582_1) or (C_linearis_contig20_5088_1) or (C_linearis_contig54_12383_1) or (C_linearis_contig1_301_1 and C_linearis_contig62_13539_1) or (C_linearis_contig1_301_1) or (C_linearis_contig114_1610_1)